Organism: Lotus japonicus
Source: MapMan bin assignment (MapMan store resource 543)

Genes assigned to this bin (1):
- lotjagi2g1v0318400

MapMan bin: Vesicle trafficking > multi-pathway trafficking regulation > clathrin coated vesicle (CCV) machinery > AP-1 trans-Golgi network cargo adaptor complex > large subunit gamma (AP1G)
Identifier: 22.5.1.2.1
Parent bin: Vesicle trafficking > multi-pathway trafficking regulation > clathrin coated vesicle (CCV) machinery > AP-1 trans-Golgi network cargo adaptor complex
